Organism: Pisum sativum
Source: MapMan bin assignment (PLAZA 5.0)

Genes assigned to this bin (1):
- Psat3g003880

MapMan bin: RNA processing > organelle machinery > pre-mRNA splicing > plastidial RNA splicing > group-II intron splicing > basal splicing factor (WTF1)
Identifier: 16.11.4.1.1.4
Parent bin: RNA processing > organelle machinery > pre-mRNA splicing > plastidial RNA splicing > group-II intron splicing
